Pathway: Phagosome - Epargyreus clarus
KEGG pathway eclr04145
Organism: Epargyreus clarus (Eukaryotes > Animals > Insects > Lepidoptera)
Genes are placed on KEGG's reference pathway by orthology. The organism may not use every step.
Only part of this genome's gene assignments is listed here.
Class: Cellular Processes > Transport and catabolism

Phagocytosis is the process of taking in relatively large particles by a cell, and is a central mechanism in the tissue remodeling, inflammation, and defense against infectious agents. A phagosome is formed when the specific receptors on the phagocyte surface recognize ligands on the particle surface. After formation, nascent phagosomes progressively acquire digestive characteristics. This maturation of phagosomes involves regulated interaction with the other membrane organelles, including recycling endosomes, late endosomes and lysosomes. The fusion of phagosomes and lysosomes releases toxic products that kill most bacteria and degrade them into fragments. However, some bacteria have strategies to escape the bactericidal mechanisms associated with phagocytosis and survive within host phagocytes.

## Interactions and regulation (reference wiring, genes placed by orthology)
* Key: -> activation, -| inhibition, => induced expression, =| repressed expression, --- binding, -+- dissociation, ..> indirect effect, -/- lost interaction, ... state change.
* Rab5 --- Pi3K59F

## Genes
* Pi3K59F (140748903): phosphatidylinositol 3-kinase [K00914; EC 2.7.1.137]
* fab1 (140756181): 1-phosphatidylinositol-3-phosphate 5-kinase [K00921; EC 2.7.1.150]
* Pi3K92E (140753174): phosphatidylinositol-4,5-bisphosphate 3-kinase catalytic subunit alpha/beta/delta [K00922; EC 2.7.1.153]
* 140757604: membrane-bound alkaline phosphatase-like [K01077; EC 3.1.3.1]
* CtsB (140744292): cathepsin B [K01363; EC 3.4.22.1]
* CatD (140744687): cathepsin D [K01379; EC 3.4.23.5]
* shi (140746860): dynamin 1/3 [K01528; EC 3.6.5.5]
* VhaSFD (140754114): V-type H+-transporting ATPase subunit H [K02144]
* 140742497: V-type H+-transporting ATPase subunit A [K02145; EC 7.1.2.2]
* VhaAC39-1 (140747978): V-type H+-transporting ATPase subunit d [K02146]
* Vha55 (140747382): V-type H+-transporting ATPase subunit B [K02147]
* Vha44 (140755009): V-type H+-transporting ATPase subunit C [K02148]
* Vha36-1 (140743415): V-type H+-transporting ATPase subunit D [K02149]
* 140749281: V-type H+-transporting ATPase subunit D [K02149]
* Vha26 (140745416): V-type H+-transporting ATPase subunit E [K02150]
* Vha14-1 (140750157): V-type H+-transporting ATPase subunit F [K02151]
* Vha13 (140756593): V-type H+-transporting ATPase subunit G [K02152]
* VATPc (140751492): V-type H+-transporting ATPase 16kDa proteolipid subunit [K02155]
* Pi3K21B (140749445): phosphoinositide-3-kinase regulatory subunit alpha/beta/delta [K02649]
* VhaPPA1-1 (140750536): V-type H+-transporting ATPase 21kDa proteolipid subunit [K03661]
* Mtl (140742292): Ras-related C3 botulinum toxin substrate 1 [K04392]
* 140744210: Ras-related C3 botulinum toxin substrate 1 [K04392]
* RhoL (140747383): Ras-related C3 botulinum toxin substrate 1 [K04392]
* mys (140753614): integrin beta 1 [K05719]
* 140747719: lysosomal-associated membrane protein 1/2 [K06528]
* 140751937: protein transport protein SEC61 subunit gamma and related proteins [K07342]
* Rab27 (140750109): Ras-related protein Rab-27A [K07885]
* Rab5 (140748311): Ras-related protein Rab-5B [K07888]
* Rab7 (140747541): Ras-related protein Rab-7A [K07897; EC 3.6.5.2]
* Crt (140750706): calreticulin [K08057]
* Vps15 (140756435): phosphoinositide-3-kinase, regulatory subunit 4 [K08333; EC 2.7.11.1]
* Atg6 (140745900): beclin [K08334]
* Atg12 (140744063): ubiquitin-like protein ATG12 [K08336]
* Atg7 (140749313): ubiquitin-like modifier-activating enzyme ATG7 [K08337]
* Atg5 (140746873): autophagy-related protein 5 [K08339]
* Atg8 (140755744): GABA(A) receptor-associated protein [K08341]
* Atg4b (140742740): cysteine protease ATG4 [K08342; EC 3.4.22.-]
* Atg4a (140747681): cysteine protease ATG4 [K08342; EC 3.4.22.-]
* Atg3 (140748289): ubiquitin-like-conjugating enzyme ATG3 [K08343]
* Syx7 (140743407): syntaxin 7 [K08488]
* Syx18 (140748933): syntaxin 18 [K08492]
* Vamp7 (140751523): vesicle-associated membrane protein 7 [K08515]
* 140751691: vesicle-associated membrane protein 7 [K08515]
* Sec22 (140747048): vesicle transport protein SEC22 [K08517]
* Sec61beta (140747761): protein transport protein SEC61 subunit beta [K09481]
* Dhc64C (140748945): dynein cytoplasmic 1 heavy chain [K10413]
* sw (140750195): dynein cytoplasmic 1 intermediate chain [K10415]
* 140749868: dynein cytoplasmic 2 light intermediate chain [K10417]
* 140746012: dynein light chain LC8-type [K10418]
* Dlc90F (140745384): dynein light chain Tctex-type 1/3 [K10420]
* DCTN2-p50 (140757613): dynactin 2 [K10424]
* DCTN4-p62 (140750015): dynactin 4 [K10426]
* DCTN5-p25 (140757306): dynactin 5 [K10427]
* DCTN6-p27 (140750303): dynactin 6 [K10428]
* 140745407: microtubule-associated protein 1 light chain [K10435]
* Sec61alpha (140750749): protein transport protein SEC61 subunit alpha [K10956]
* 140745362: aminopeptidase N-like isoform X1 [K11140; EC 3.4.11.2]
* Hrs (140744266): hepatocyte growth factor-regulated tyrosine kinase substrate [K12182]
* 140757802: scavenger receptor class B member 1-like [K13885]
* Arp1 (140751263): centractin [K16575]
* Arp10 (140745589): actin-related protein 10 [K16576]
* Atg16 (140742244): autophagy-related protein 16-1 [K17890]
* Rabex-5 (140753523): Rab5 GDP/GTP exchange factor [K20131]
* 140749936: oxysterol-binding protein-related protein 1/2 [K20174]
* Vps11 (140753715): vacuolar protein sorting-associated protein 11 [K20179]
* Vps16A (140742317): vacuolar protein sorting-associated protein 16 [K20180]
* dor (140744112): vacuolar protein sorting-associated protein 18 [K20181]
* Vps39 (140744120): Vam6/Vps39-like protein vacuolar protein sorting-associated protein 39 [K20183]
* lt (140744584): vacuolar protein sorting-associated protein 41 [K20184]
* Mon1 (140755039): vacuolar fusion protein MON1 [K20195]
* Uvrag (140745842): UV radiation resistance-associated gene protein [K21249]
* Ccz1 (140757473): vacuolar fusion protein CCZ1, animal type [K27045]
* Gapvd1 (140746995): GTPase-activating protein and VPS9 domain-containing protein 1 [K27566]
